A KEGG organism pathway
Organism: Actinobacillus equuli subsp. equuli (Prokaryotes > Bacteria > other Gammaproteobacteria > Actinobacillus)
The steps and any description are KEGG's general ones. This genome's genes are matched to them by orthology.

Genes:
ACEE_01590: beta-galactosidase [K01190; EC 3.2.1.23]
ACEE_06000: molecular chaperone TorD [K12373; EC 3.2.1.52]

The pathway described above: Other glycan degradation - Actinobacillus equuli subsp. equuli
KEGG pathway aeu00511
Class: Metabolism > Glycan biosynthesis and metabolism
